N(7)-methylguanine-tRNA biosynthesis in Devosia elaeis

Class: tRNA modification. Proteins placed by automatic annotation (unreviewed entries).

Member: tRNA (guanine(46)-N(7))-methyltransferase (EC 2.1.1.33). Genes: trmB (A3840_01245, A0A178I4X8)
  guanosine(46) in tRNA + S-adenosyl-L-methionine = N(7)-methylguanosine(46) in tRNA + S-adenosyl-L-homocysteine [RHEA:42708]
